Neuroactive ligand signaling - Lutra lutra (Eurasian river otter)
KEGG pathway llv04082
Organism: Lutra lutra (Eurasian river otter) (Eukaryotes > Animals > Mammals > Carnivora)
Projected from a reference pathway through KEGG orthologs, so not all of it need apply to this organism.
Class: Environmental Information Processing > Signaling molecules and interaction

Interactions and regulation (reference wiring, genes placed by orthology)
  Key: -> activation, -| inhibition, => induced expression, =| repressed expression, --- binding, -+- dissociation, ..> indirect effect, -/- lost interaction, ... state change.
  L-Glutamate is linked to GRM1/GRM5, GRM2 group (GRM2, GRM3, GRM4, GRM6, GRM7, GRM8), GRIN3A group (GRIN3A, GRIN3B, GRIN1, GRIN2A, GRIN2B, GRIN2C, GRIN2D), GRIA1 group (GRIA1, GRIA2, GRIA3, GRIA4), GRIK1 group (GRIK1, GRIK2, GRIK3, GRIK4, GRIK5) and SLC1A1 group (SLC1A1, SLC1A2, SLC1A3, SLC1A6, SLC1A7) (relation type not given)
  GRM1/GRM5 -> 125083151 [GNAQ]; 125108177 [GNAS]/125108178 [GNAS]
  125083151 [GNAQ] -> PLCB2 group (PLCB2, PLCB1, PLCB4, PLCB3)
  PLCB2 group is linked to PRKCA/PRKCB/PRKCG via Diacylglycerol
  125108177 [GNAS]/125108178 [GNAS] -> ADCY1 group (ADCY1, ADCY2, ADCY3, ADCY5, ADCY6, ADCY7, ADCY8, ADCY9, ADCY4)
  ADCY1 group is linked to PRKACA/PRKACB via 3',5'-Cyclic AMP
  GRM2 group -> GNB5 group (GNB5, GNAI2, GNAI1, GNAI3, GNB1, GNB2, GNB3, GNG3, GNG4, GNG5, GNG7, GNG10, GNG11, GNGT1, GNGT2, GNG13, GNG2, GNG14, GNG12, GNB4, GNG8, 125089264 [GNAO], 125091792 [GNG5], 125102919 [GNG5], 125108892 [GNG5], 125100232 [GNG12], 125102718 [GNG12])
  GNB5 group -| ADCY1 group
  Calcium cation/Sodium cation is linked to GRIN3A group (relation type not given)
  Sodium cation is linked to GRIA1 group (relation type not given)
  L-Adrenaline/L-Noradrenaline is linked to ADRA1D/ADRA1B/ADRA1A, ADRB1/ADRB2, ADRA2A/ADRA2B/ADRA2C and SLC6A2 (relation type not given)
  ADRA1D/ADRA1B/ADRA1A -> GNA11/125083151 [GNAQ]
  GNA11/125083151 [GNAQ] -> PLCB2 group
  ADRA2A/ADRA2B/ADRA2C -> GNB5 group
  ADRB1/ADRB2 -> 125108177 [GNAS]/125108178 [GNAS]
  L-Adrenaline/L-Noradrenaline is linked to SLC18A2/SLC18A1 (relation type not given)
  Sodium cation/Calcium cation is linked to GRIK1 group (relation type not given)
  L-Glutamate is linked to SLC17A6/SLC17A7/SLC17A8 (relation type not given)
  Histamine is linked to HRH1, HRH2 and HRH3 (relation type not given)
  HRH3 -> GNB5 group
  HRH2 -> 125108177 [GNAS]/125108178 [GNAS]
  HRH1 -> GNA11/125083151 [GNAQ]
  Histamine is linked to SLC18A2/SLC18A1 (relation type not given)
  4-Aminobutanoate is linked to GABBR2/GABBR1, GABRA2 group (GABRA2, GABRA1, GABRA5, GABRB3, GABRD, GABRE, GABRP, GABRQ) and SLC6A1 group (SLC6A1, SLC6A11, SLC6A12, SLC6A13) (relation type not given)
  GABBR2/GABBR1 -> GNB5 group
  Glycine is linked to GLRA1/GLRB/GLRA3 and SLC6A5/SLC6A9 (relation type not given)
  Cl- is linked to GLRA1/GLRB/GLRA3 (relation type not given)
  4-Aminobutanoate is linked to SLC32A1 (relation type not given)
  ATP/ADP/UTP is linked to P2RY1 group (P2RY1, P2RY2, P2RY4, P2RY6, 125085025 [P2RY11]) (relation type not given)
  P2RY1 group -> GNA11/125083151 [GNAQ]
  ATP is linked to 125085025 [P2RY11] (relation type not given)
  125085025 [P2RY11] -> 125108177 [GNAS]/125108178 [GNAS]
  Acetylcholine is linked to CHRM1/CHRM3/CHRM5, CHRM2/CHRM4 and CHRNA3 group (CHRNA3, CHRNA4, CHRNA7, CHRNB2, CHRNB4, CHRNA6) (relation type not given)
  CHRM2/CHRM4 -> GNB5 group
  CHRM1/CHRM3/CHRM5 -> GNA11/125083151 [GNAQ]
  Glycine is linked to SLC32A1 (relation type not given)
  ADP/UDP-glucose is linked to P2RY13/P2RY12/P2RY14 (relation type not given)
  P2RY13/P2RY12/P2RY14 -> GNB5 group
  ATP is linked to P2RX2 group (P2RX2, P2RX1, P2RX3, P2RX4, P2RX5, P2RX6) (relation type not given)
  ATP is linked to ADORA1/ADORA3 (relation type not given)
  ADORA1/ADORA3 -> 125108177 [GNAS]/125108178 [GNAS]
  Adenosine is linked to ADORA2A/ADORA2B (relation type not given)
  ADORA2A/ADORA2B -> GNB5 group
  Sodium cation/Calcium cation is linked to P2RX2 group (relation type not given)
  ACHE is linked to CHAT via Choline
  CHAT is linked to SLC18A3 via Acetylcholine
  Sodium cation/Calcium cation is linked to CHRNA3 group (relation type not given)
  POMC -> MC3R/MC4R
  MC3R/MC4R -> 125108177 [GNAS]/125108178 [GNAS]
  ATP is linked to SLC17A9 (relation type not given)
  Dopamine is linked to DRD1, DRD5, DRD2/DRD3/DRD4 and SLC6A3 (relation type not given)
  DRD1 -> 125083151 [GNAQ]
  DRD2/DRD3/DRD4 -> GNB5 group
  GNB5 group -| ADCY5
  DRD5 -> GNAL/125108177 [GNAS]/125108178 [GNAS]
  GNAL/125108177 [GNAS]/125108178 [GNAS] -> ADCY5
  ADCY5 is linked to PRKACA/PRKACB via 3',5'-Cyclic AMP
  Dopamine is linked to SLC18A2/SLC18A1 (relation type not given)
  AGRP -| MC3R/MC4R
  POMC -> OGFR group (OGFR, OPRD1, OPRK1, OPRL1, OPRM1)
  OGFR group -> GNB5 group
  PDYN -> OGFR group
  PENK -> OGFR group
  TAC4/TAC1 -> TACR1
  TACR1 -> GNA11/125083151 [GNAQ]
  Serotonin is linked to HTR2C/HTR2B/HTR2A, HTR4/HTR6/HTR7, HTR1E/HTR5A/125095283 [HTR5], 125101118 [HTR3] and SLC6A4 (relation type not given)
  HTR1E/HTR5A/125095283 [HTR5] -> GNB5 group
  HTR4/HTR6/HTR7 -> 125108177 [GNAS]/125108178 [GNAS]
  HTR2C/HTR2B/HTR2A -> GNA11/125083151 [GNAQ]
  TAC1 -> TACR2
  TACR2 -> GNA11/125083151 [GNAQ]
  TAC3 -> TACR3
  TACR3 -> GNA11/125083151 [GNAQ]
  Sodium cation is linked to 125101118 [HTR3] (relation type not given)
  Serotonin is linked to SLC18A2/SLC18A1 (relation type not given)

Genes
  CHAT (125085282): choline O-acetyltransferase [K00623; EC 2.3.1.6]
  ACHE (125090313): acetylcholinesterase [K01049; EC 3.1.1.7]
  PRKCA (125087644): protein kinase C alpha type isoform X1 [K02677; EC 2.7.11.13]
  CHRM1 (125079089): muscarinic acetylcholine receptor M1 [K04129]
  CHRM2 (125081169): muscarinic acetylcholine receptor M2 [K04130]
  CHRM3 (125085095): muscarinic acetylcholine receptor M3 [K04131]
  CHRM4 (125078317): muscarinic acetylcholine receptor M4 [K04132]
  CHRM5 (125105102): muscarinic acetylcholine receptor M5 [K04133]
  ADRA1A (125092982): alpha-1A adrenergic receptor isoform X1 [K04135]
  ADRA1B (125100991): adrenergic receptor alpha-1B [K04136]
  ADRA1D (125109630): adrenergic receptor alpha-1D [K04137]
  ADRA2A (125085114): adrenergic receptor alpha-2A [K04138]
  ADRA2B (125109690): adrenergic receptor alpha-2B [K04139]
  ADRA2C (125093497): adrenergic receptor alpha-2C [K04140]
  ADRB1 (125084967): adrenergic receptor beta-1 [K04141]
  ADRB2 (125100281): adrenergic receptor beta-2 [K04142]
  DRD1 (125099956): D(1A) dopamine receptor isoform X1 [K04144]
  DRD2 (125080012): D(2) dopamine receptor isoform X1 [K04145]
  DRD3 (125078618): dopamine receptor D3 [K04146]
  DRD4 (125078588): dopamine receptor D4 [K04147]
  HRH1 (125108589): histamine receptor H1 [K04149]
  HRH2 (125100239): histamine receptor H2 [K04150]
  HRH3 (125109969): histamine receptor H3 [K04151]
  HTR1E (125102498): 5-hydroxytryptamine receptor 1E [K04153]
  HTR2C (125092268): 5-hydroxytryptamine receptor 2C [K04157]
  HTR2B (125095188): 5-hydroxytryptamine receptor 2B isoform X1 [K04157]
  HTR2A (125096435): 5-hydroxytryptamine receptor 2A isoform X1 [K04157]
  HTR4 (125100907): 5-hydroxytryptamine receptor 4 [K04160]
  HTR5A (125081407): 5-hydroxytryptamine receptor 5 [K04161]
  125095283: 5-hydroxytryptamine receptor 5 [K04161]
  HTR6 (125097731): 5-hydroxytryptamine receptor 6 [K04162]
  HTR7 (125085177): 5-hydroxytryptamine receptor 7 [K04163]
  MC3R (125109375): melanocortin 3 receptor [K04201]
  MC4R (125082279): melanocortin 4 receptor [K04202]
  OPRD1 (125098879): delta-type opioid receptor [K04213]
  OPRK1 (125099121): kappa-type opioid receptor [K04214]
  OPRM1 (125102176): mu-type opioid receptor [K04215]
  OPRL1 (125109132): nociceptin receptor [K04216]
  TACR1 (125108956): tachykinin receptor 1 [K04222]
  TACR2 (125084284): tachykinin receptor 2 [K04223]
  TACR3 (125093239): tachykinin receptor 3 [K04224]
  ADORA1 (125085965): adenosine receptor A1 [K04265]
  ADORA2A (125081839): adenosine receptor A2a isoform X1 [K04266]
  ADORA2B (125088138): adenosine receptor A2b [K04267]
  ADORA3 (125098781): adenosine receptor A3 [K04268]
  P2RY2 (125078628): P2Y purinoceptor 2 [K04269]
  P2RY1 (125099039): P2Y purinoceptor 1 [K04270]
  P2RY4 (125091967): P2Y purinoceptor 4 [K04271]
  P2RY6 (125079554): P2Y purinoceptor 6 [K04272]
  P2RY12 (125098899): P2Y purinoceptor 12 [K04298]
  P2RY14 (125098869): P2Y purinoceptor 14 [K04299]
  PRKACA (125083608): cAMP-dependent protein kinase catalytic subunit alpha isoform X1 [K04345; EC 2.7.11.11]
  PRKACB (125097539): cAMP-dependent protein kinase catalytic subunit beta isoform X1 [K04345; EC 2.7.11.11]
  GNG14 (125084299): putative guanine nucleotide-binding protein G(I)/G(S)/G(O) subunit gamma-14 [K04347]
  GNG12 (125098222): guanine nucleotide-binding protein G(I)/G(S)/G(O) subunit gamma-12-like [K04347]
  125100232: guanine nucleotide-binding protein G(I)/G(S)/G(O) subunit gamma-12 [K04347]
  125102718: guanine nucleotide-binding protein G(I)/G(S)/G(O) subunit gamma-12-like [K04347]
  125089264: guanine nucleotide-binding protein G(o) subunit alpha [K04534]
  GNB1 (125097029): guanine nucleotide-binding protein G(I)/G(S)/G(T) subunit beta-1 [K04536]
  GNB2 (125090700): guanine nucleotide-binding protein G(I)/G(S)/G(T) subunit beta-2 [K04537]
  GNB4 (125100670): guanine nucleotide-binding protein subunit beta-4 [K04538]
  GNB5 (125104139): guanine nucleotide-binding protein subunit beta-5 isoform X1 [K04539]
  GNG3 (125078812): guanine nucleotide-binding protein G(I)/G(S)/G(O) subunit gamma-3 [K04540]
  GNG4 (125084842): guanine nucleotide-binding protein G(I)/G(S)/G(O) subunit gamma-4 [K04541]
  125091792: guanine nucleotide-binding protein G(I)/G(S)/G(O) subunit gamma-5 [K04542]
  GNG5 (125096974): guanine nucleotide-binding protein G(I)/G(S)/G(O) subunit gamma-5 [K04542]
  125102919: guanine nucleotide-binding protein G(I)/G(S)/G(O) subunit gamma-5 [K04542]
  125108892: guanine nucleotide-binding protein G(I)/G(S)/G(O) subunit gamma-5 [K04542]
  GNG7 (125087151): guanine nucleotide-binding protein G(I)/G(S)/G(O) subunit gamma-7 [K04543]
  GNG8 (125090017): guanine nucleotide-binding protein G(I)/G(S)/G(O) subunit gamma-8 [K04544]
  GNG10 (125083123): guanine nucleotide-binding protein G(I)/G(S)/G(O) subunit gamma-10 [K04545]
  GNG11 (125081153): guanine nucleotide-binding protein G(I)/G(S)/G(O) subunit gamma-11 [K04546]
  GNG13 (125090746): guanine nucleotide-binding protein G(I)/G(S)/G(O) subunit gamma-13 [K04547]
  GNGT1 (125081152): guanine nucleotide-binding protein G(T) subunit gamma-T1 [K04548]
  GNGT2 (125086931): guanine nucleotide-binding protein G(I)/G(S)/G(O) subunit gamma-T2 [K04549]
  GRM1 (125103220): metabotropic glutamate receptor 1 isoform X1 [K04603]
  GRM5 (125078918): metabotropic glutamate receptor 5 [K04604]
  GRM2 (125079374): metabotropic glutamate receptor 2 [K04605]
  GRM3 (125081223): metabotropic glutamate receptor 3 [K04606]
  GRM4 (125103170): metabotropic glutamate receptor 4 [K04607]
  GRM6 (125101005): metabotropic glutamate receptor 6 [K04608]
  GRM7 (125109286): metabotropic glutamate receptor 7 isoform X1 [K04609]
  GRM8 (125081285): metabotropic glutamate receptor 8 isoform X1 [K04610]
  GABBR2 (125083887): gamma-aminobutyric acid type B receptor [K04615]
  GABBR1 (125102131): gamma-aminobutyric acid type B receptor [K04615]
  GNAI2 (125079775): guanine nucleotide-binding protein G(i) subunit alpha-2 [K04630]
  GNAI1 (125081463): guanine nucleotide-binding protein G(i) subunit alpha-1 [K04630]
  GNAI3 (125097631): guanine nucleotide-binding protein G(i) subunit alpha-3 [K04630]
  125108177: LOW QUALITY PROTEIN: guanine nucleotide-binding protein G(s) subunit alpha isoforms XLas-like [K04632]
  125108178: neuroendocrine secretory protein 55 [K04632]
  GNAL (125081981): guanine nucleotide-binding protein G(olf) subunit alpha [K04633]
  125083151: guanine nucleotide-binding protein G(q) subunit alpha [K04634]
  GNA11 (125087086): guanine nucleotide-binding protein subunit alpha-11 [K04635]
  CHRNA3 (125104956): nicotinic acetylcholine receptor alpha-3 [K04805]
  CHRNA4 (125110003): nicotinic acetylcholine receptor alpha-4 [K04806]
  CHRNA6 (125092804): nicotinic acetylcholine receptor alpha-6 [K04808]
  CHRNA7 (125105622): nicotinic acetylcholine receptor alpha-7 [K04809]
  CHRNB2 (125086093): nicotinic acetylcholine receptor beta-2 [K04813]
  CHRNB4 (125105516): nicotinic acetylcholine receptor beta-4 [K04815]
  125101118: 5-hydroxytryptamine receptor 3E-like [K04819]
  SLC6A1 (125108605): sodium- and chloride-dependent GABA transporter 1 [K05034]
  SLC6A2 (125089886): sodium-dependent noradrenaline transporter [K05035]
  SLC6A3 (125100023): sodium-dependent dopamine transporter isoform X1 [K05036]
  SLC6A4 (125087029): sodium-dependent serotonin transporter isoform X1 [K05037]
  SLC6A5 (125080001): sodium- and chloride-dependent glycine transporter 2 [K05038]
  SLC6A9 (125098177): sodium- and chloride-dependent glycine transporter 1 isoform X1 [K05038]
  SLC6A11 (125108612): sodium- and chloride-dependent GABA transporter 3 [K05044]
  SLC6A12 (125107467): sodium- and chloride-dependent betaine transporter isoform X1 [K05045]
  SLC6A13 (125107697): sodium- and chloride-dependent GABA transporter 2 isoform X1 [K05046]
  GABRA2 (125093690): gamma-aminobutyric acid receptor subunit alpha-2 isoform X1 [K05175]
  GABRA1 (125100736): gamma-aminobutyric acid receptor subunit alpha-1 [K05175]
  GABRA5 (125105607): gamma-aminobutyric acid receptor subunit alpha-5 [K05175]
  GABRB3 (125105549): gamma-aminobutyric acid receptor subunit beta-3 [K05181]
  GABRD (125097028): gamma-aminobutyric acid receptor subunit delta [K05184]
  GABRE (125091885): gamma-aminobutyric acid receptor subunit epsilon [K05185]
  GABRP (125101320): gamma-aminobutyric acid receptor subunit pi [K05189]
  GABRQ (125091884): gamma-aminobutyric acid receptor subunit theta [K05192]
  GLRA1 (125099693): glycine receptor subunit alpha-1 isoform X1 [K05193]
  GLRA3 (125092921): glycine receptor alpha-3 [K05195]
  GLRB (125093105): glycine receptor subunit beta [K05196]
  GRIA1 (125100568): glutamate receptor 1 isoform X1 [K05197]
  GRIA2 (125093104): glutamate receptor 2 isoform X1 [K05198]
  GRIA3 (125092047): glutamate receptor 3 [K05199]
  GRIA4 (125078340): glutamate receptor 4 isoform X1 [K05200]
  GRIK1 (125095159): glutamate receptor, ionotropic kainate 1 [K05201]
  GRIK2 (125103034): glutamate receptor, ionotropic kainate 2 [K05202]
  GRIK3 (125099002): glutamate receptor, ionotropic kainate 3 [K05203]
  GRIK4 (125079631): glutamate receptor, ionotropic kainate 4 [K05204]
  GRIK5 (125089236): glutamate receptor, ionotropic kainate 5 [K05205]
  GRIN1 (125083753): glutamate receptor ionotropic, NMDA 1 [K05208]
  GRIN2A (125090978): glutamate receptor ionotropic, NMDA 2A [K05209]
  GRIN2B (125107946): glutamate receptor ionotropic, NMDA 2B [K05210]
  GRIN2C (125088031): glutamate receptor ionotropic, NMDA 2C [K05211]
  GRIN2D (125089770): glutamate receptor ionotropic, NMDA 2D [K05212]
  GRIN3A (125083499): glutamate receptor ionotropic, NMDA 3A [K05213]
  GRIN3B (125087274): glutamate receptor ionotropic, NMDA 3B [K05214]
  P2RX1 (125086969): P2X purinoceptor 1 [K05215]
  P2RX2 (125082130): P2X purinoceptor 2 [K05216]
  P2RX3 (125080042): P2X purinoceptor 3 [K05217]
  P2RX4 (125081680): P2X purinoceptor 4 [K05218]
  P2RX5 (125086964): P2X purinoceptor 5 [K05219]
  P2RX6 (125081977): P2X purinoceptor 6 [K05221]
  POMC (125109273): proopiomelanocortin [K05228]
  AGRP (125089629): agouti-related protein-like [K05231]
  TAC1 (125081439): tachykinin 1 [K05239]
  TAC3 (125107333): tachykinin 3 [K05240]
  TAC4 (125088188): tachykinin 4 [K05241]
  SLC1A1 (125083654): excitatory amino acid transporter 3 [K05612]
  SLC1A2 (125079121): excitatory amino acid transporter 2 isoform X1 [K05613]
  SLC1A3 (125100513): excitatory amino acid transporter 1 isoform X1 [K05614]
  SLC1A6 (125083315): excitatory amino acid transporter 4 isoform X1 [K05617]
  SLC1A7 (125098047): excitatory amino acid transporter 5 [K05618]
  DRD5 (125094319): dopamine receptor D5 [K05840]
  PLCB2 (125105190): 1-phosphatidylinositol 4,5-bisphosphate phosphodiesterase beta-2 isoform X1 [K05858; EC 3.1.4.11]
  PLCB1 (125108695): LOW QUALITY PROTEIN: 1-phosphatidylinositol 4,5-bisphosphate phosphodiesterase beta-1-like [K05858; EC 3.1.4.11]
  PLCB4 (125108926): 1-phosphatidylinositol 4,5-bisphosphate phosphodiesterase beta-4 isoform X1 [K05858; EC 3.1.4.11]
  PLCB3 (125110237): 1-phosphatidylinositol 4,5-bisphosphate phosphodiesterase beta-3 [K05858; EC 3.1.4.11]
  GNB3 (125106051): guanine nucleotide-binding protein G(I)/G(S)/G(T) subunit beta-3 [K07825]
  GNG2 (125104715): guanine nucleotide-binding protein G(I)/G(S)/G(O) subunit gamma-2 isoform X1 [K07826]
  ADCY1 (125081029): adenylate cyclase type 1 isoform X1 [K08041; EC 4.6.1.1]
  ADCY2 (125099871): adenylate cyclase type 2 [K08042; EC 4.6.1.1]
  ADCY3 (125108687): adenylate cyclase type 3 isoform X1 [K08043; EC 4.6.1.1]
  ADCY4 (125104720): adenylate cyclase type 4 isoform X1 [K08044; EC 4.6.1.1]
  ADCY5 (125103305): adenylate cyclase type 5 [K08045; EC 4.6.1.1]
  ADCY6 (125106490): adenylate cyclase type 6 [K08046; EC 4.6.1.1]
  ADCY7 (125088705): adenylate cyclase type 7 isoform X1 [K08047; EC 4.6.1.1]
  ADCY8 (125098951): adenylate cyclase type 8 isoform X1 [K08048; EC 4.6.1.1]
  ADCY9 (125091072): adenylate cyclase type 9 [K08049; EC 4.6.1.1]
  SLC18A2 (125084489): synaptic vesicular amine transporter [K08155]
  SLC18A1 (125093993): chromaffin granule amine transporter [K08155]
  125085025: P2Y purinoceptor 11 [K08387]
  P2RY13 (125098910): P2Y purinoceptor 13 [K08388]
  SLC17A6 (125078818): vesicular glutamate transporter 2 [K12302]
  SLC17A7 (125089936): vesicular glutamate transporter 1 [K12302]
  SLC17A8 (125107913): vesicular glutamate transporter 3 isoform X1 [K12302]
  SLC17A9 (125108990): solute carrier family 17 member 9 isoform X1 [K12303]
  SLC5A7 (125110080): high affinity choline transporter 1 [K14387]
  SLC18A3 (125084790): vesicular acetylcholine transporter [K14636]
  SLC32A1 (125110075): vesicular inhibitory amino acid transporter [K15015]
  PDYN (125108751): proenkephalin-B-like isoform X1 [K15840]
  PENK (125099169): proenkephalin-A [K18832]
  PRKCB (125090366): protein kinase C beta type [K19662; EC 2.7.11.13]
  PRKCG (125089171): protein kinase C gamma type [K19663; EC 2.7.11.13]
  OGFR (125108390): opioid growth factor receptor-like isoform X1 [K27951]
